Regulon: ONIVA03G06360 targets (part 1 of 8)
Species: Oryza nivara
Database: PlantRegMap
Method: promoter scan with the factor's binding motif, no further support

Genes with the motif in their promoter (14795):
EPlONIG00000000027, EPlONIG00000000028, EPlONIG00000000029, EPlONIG00000000042, EPlONIG00000000043, EPlONIG00000000044, EPlONIG00000000055, EPlONIG00000000056, EPlONIG00000000064, EPlONIG00000000078, EPlONIG00000000080, EPlONIG00000000090, EPlONIG00000000101, EPlONIG00000000126, EPlONIG00000000140, EPlONIG00000000172, EPlONIG00000000178, EPlONIG00000000192, EPlONIG00000000205, EPlONIG00000000210, EPlONIG00000000212, EPlONIG00000000222, EPlONIG00000000233, EPlONIG00000000239, EPlONIG00000000247,
EPlONIG00000000261, EPlONIG00000000328, EPlONIG00000000329, EPlONIG00000000342, EPlONIG00000000391, EPlONIG00000000407, EPlONIG00000000409, EPlONIG00000000470, EPlONIG00000000478, EPlONIG00000000485, EPlONIG00000000517, EPlONIG00000000534, EPlONIG00000000551, EPlONIG00000000577, EPlONIG00000000600, EPlONIG00000000620, EPlONIG00000000625, EPlONIG00000000630, EPlONIG00000000632, EPlONIG00000000638, EPlONIG00000000639, EPlONIG00000000655, EPlONIG00000000687, EPlONIG00000000696, EPlONIG00000000698,
EPlONIG00000000707, EPlONIG00000000724, EPlONIG00000000743, EPlONIG00000000761, EPlONIG00000000766, EPlONIG00000000774, EPlONIG00000000800, EPlONIG00000000801, EPlONIG00000000802, EPlONIG00000000807, EPlONIG00000000850, EPlONIG00000000859, EPlONIG00000000860, EPlONIG00000000861, EPlONIG00000000868, EPlONIG00000000874, EPlONIG00000000883, EPlONIG00000000892, EPlONIG00000000912, EPlONIG00000000934, EPlONIG00000000942, EPlONIG00000000944, EPlONIG00000000945, EPlONIG00000000960, EPlONIG00000000967,
EPlONIG00000000968, EPlONIG00000001005, EPlONIG00000001013, EPlONIG00000001015, EPlONIG00000001016, EPlONIG00000001068, EPlONIG00000001072, EPlONIG00000001073, EPlONIG00000001117, EPlONIG00000001136, EPlONIG00000001141, EPlONIG00000001144, EPlONIG00000001177, EPlONIG00000001182, EPlONIG00000001191, EPlONIG00000001195, EPlONIG00000001212, EPlONIG00000001231, EPlONIG00000001247, EPlONIG00000001251, EPlONIG00000001288, EPlONIG00000001301, EPlONIG00000001315, EPlONIG00000001321, EPlONIG00000001323,
EPlONIG00000001327, EPlONIG00000001335, EPlONIG00000001349, EPlONIG00000001363, EPlONIG00000001369, EPlONIG00000001389, EPlONIG00000001402, EPlONIG00000001404, EPlONIG00000001405, EPlONIG00000001442, EPlONIG00000001459, EPlONIG00000001474, EPlONIG00000001477, EPlONIG00000001491, EPlONIG00000001500, EPlONIG00000001504, EPlONIG00000001518, EPlONIG00000001520, EPlONIG00000001525, EPlONIG00000001529, EPlONIG00000001559, EPlONIG00000001567, EPlONIG00000001577, EPlONIG00000001583, EPlONIG00000001591,
EPlONIG00000001625, EPlONIG00000001630, EPlONIG00000001649, EPlONIG00000001662, EPlONIG00000001670, EPlONIG00000001681, EPlONIG00000001683, EPlONIG00000001698, EPlONIG00000001703, EPlONIG00000001705, EPlONIG00000001706, EPlONIG00000001713, EPlONIG00000001728, EPlONIG00000001731, EPlONIG00000001733, EPlONIG00000001744, EPlONIG00000001751, EPlONIG00000001765, EPlONIG00000001777, EPlONIG00000001781, EPlONIG00000001795, EPlONIG00000001819, EPlONIG00000001821, EPlONIG00000001824, EPlONIG00000001830,
EPlONIG00000001841, EPlONIG00000001857, EPlONIG00000001861, EPlONIG00000001886, EPlONIG00000001895, EPlONIG00000001896, EPlONIG00000001932, EPlONIG00000001946, EPlONIG00000001947, EPlONIG00000001957, ONIVA01G00060, ONIVA01G00090, ONIVA01G00150, ONIVA01G00190, ONIVA01G00230, ONIVA01G00260, ONIVA01G00340, ONIVA01G00350, ONIVA01G00390, ONIVA01G00420, ONIVA01G00430, ONIVA01G00470, ONIVA01G00480, ONIVA01G00490, ONIVA01G00500,
ONIVA01G00570, ONIVA01G00590, ONIVA01G00620, ONIVA01G00630, ONIVA01G00700, ONIVA01G00730, ONIVA01G00740, ONIVA01G00810, ONIVA01G00820, ONIVA01G00830, ONIVA01G00840, ONIVA01G00860, ONIVA01G00870, ONIVA01G00890, ONIVA01G00900, ONIVA01G00910, ONIVA01G00980, ONIVA01G01010, ONIVA01G01020, ONIVA01G01050, ONIVA01G01090, ONIVA01G01150, ONIVA01G01170, ONIVA01G01230, ONIVA01G01240,
ONIVA01G01260, ONIVA01G01310, ONIVA01G01350, ONIVA01G01360, ONIVA01G01370, ONIVA01G01380, ONIVA01G01420, ONIVA01G01480, ONIVA01G01490, ONIVA01G01500, ONIVA01G01540, ONIVA01G01580, ONIVA01G01590, ONIVA01G01620, ONIVA01G01650, ONIVA01G01690, ONIVA01G01720, ONIVA01G01760, ONIVA01G01770, ONIVA01G01780, ONIVA01G01880, ONIVA01G01910, ONIVA01G01940, ONIVA01G01950, ONIVA01G01980,
ONIVA01G02020, ONIVA01G02050, ONIVA01G02120, ONIVA01G02140, ONIVA01G02150, ONIVA01G02170, ONIVA01G02210, ONIVA01G02280, ONIVA01G02300, ONIVA01G02320, ONIVA01G02390, ONIVA01G02400, ONIVA01G02490, ONIVA01G02510, ONIVA01G02520, ONIVA01G02530, ONIVA01G02540, ONIVA01G02550, ONIVA01G02560, ONIVA01G02570, ONIVA01G02580, ONIVA01G02590, ONIVA01G02630, ONIVA01G02660, ONIVA01G02730,
ONIVA01G02810, ONIVA01G02830, ONIVA01G02880, ONIVA01G02900, ONIVA01G02920, ONIVA01G02930, ONIVA01G02940, ONIVA01G02950, ONIVA01G02960, ONIVA01G02990, ONIVA01G03000, ONIVA01G03020, ONIVA01G03030, ONIVA01G03040, ONIVA01G03060, ONIVA01G03080, ONIVA01G03110, ONIVA01G03130, ONIVA01G03160, ONIVA01G03170, ONIVA01G03190, ONIVA01G03210, ONIVA01G03270, ONIVA01G03280, ONIVA01G03310,
ONIVA01G03320, ONIVA01G03330, ONIVA01G03350, ONIVA01G03370, ONIVA01G03390, ONIVA01G03400, ONIVA01G03410, ONIVA01G03420, ONIVA01G03430, ONIVA01G03530, ONIVA01G03540, ONIVA01G03640, ONIVA01G03650, ONIVA01G03670, ONIVA01G03680, ONIVA01G03690, ONIVA01G03720, ONIVA01G03770, ONIVA01G03780, ONIVA01G03790, ONIVA01G03870, ONIVA01G03890, ONIVA01G03910, ONIVA01G03940, ONIVA01G03950,
ONIVA01G03960, ONIVA01G03980, ONIVA01G04030, ONIVA01G04040, ONIVA01G04050, ONIVA01G04060, ONIVA01G04080, ONIVA01G04090, ONIVA01G04100, ONIVA01G04120, ONIVA01G04130, ONIVA01G04140, ONIVA01G04150, ONIVA01G04160, ONIVA01G04170, ONIVA01G04180, ONIVA01G04200, ONIVA01G04210, ONIVA01G04220, ONIVA01G04260, ONIVA01G04270, ONIVA01G04290, ONIVA01G04320, ONIVA01G04330, ONIVA01G04360,
ONIVA01G04380, ONIVA01G04400, ONIVA01G04410, ONIVA01G04470, ONIVA01G04480, ONIVA01G04490, ONIVA01G04530, ONIVA01G04560, ONIVA01G04590, ONIVA01G04620, ONIVA01G04630, ONIVA01G04670, ONIVA01G04680, ONIVA01G04720, ONIVA01G04730, ONIVA01G04750, ONIVA01G04790, ONIVA01G04800, ONIVA01G04810, ONIVA01G04820, ONIVA01G04830, ONIVA01G04870, ONIVA01G04940, ONIVA01G04950, ONIVA01G04970,
ONIVA01G05050, ONIVA01G05080, ONIVA01G05100, ONIVA01G05110, ONIVA01G05140, ONIVA01G05160, ONIVA01G05170, ONIVA01G05230, ONIVA01G05240, ONIVA01G05290, ONIVA01G05340, ONIVA01G05390, ONIVA01G05400, ONIVA01G05420, ONIVA01G05430, ONIVA01G05440, ONIVA01G05450, ONIVA01G05470, ONIVA01G05480, ONIVA01G05490, ONIVA01G05520, ONIVA01G05540, ONIVA01G05570, ONIVA01G05590, ONIVA01G05600,
ONIVA01G05630, ONIVA01G05650, ONIVA01G05660, ONIVA01G05690, ONIVA01G05730, ONIVA01G05800, ONIVA01G05840, ONIVA01G05870, ONIVA01G05880, ONIVA01G05900, ONIVA01G05910, ONIVA01G05920, ONIVA01G05930, ONIVA01G05940, ONIVA01G05960, ONIVA01G05980, ONIVA01G05990, ONIVA01G06000, ONIVA01G06030, ONIVA01G06040, ONIVA01G06060, ONIVA01G06080, ONIVA01G06110, ONIVA01G06130, ONIVA01G06150,
ONIVA01G06160, ONIVA01G06180, ONIVA01G06220, ONIVA01G06230, ONIVA01G06240, ONIVA01G06250, ONIVA01G06260, ONIVA01G06270, ONIVA01G06280, ONIVA01G06290, ONIVA01G06300, ONIVA01G06340, ONIVA01G06380, ONIVA01G06390, ONIVA01G06420, ONIVA01G06440, ONIVA01G06460, ONIVA01G06480, ONIVA01G06490, ONIVA01G06500, ONIVA01G06510, ONIVA01G06530, ONIVA01G06540, ONIVA01G06560, ONIVA01G06600,
ONIVA01G06630, ONIVA01G06670, ONIVA01G06710, ONIVA01G06720, ONIVA01G06760, ONIVA01G06770, ONIVA01G06780, ONIVA01G06790, ONIVA01G06840, ONIVA01G06850, ONIVA01G06900, ONIVA01G06930, ONIVA01G06940, ONIVA01G06950, ONIVA01G06970, ONIVA01G07000, ONIVA01G07040, ONIVA01G07050, ONIVA01G07060, ONIVA01G07070, ONIVA01G07080, ONIVA01G07100, ONIVA01G07180, ONIVA01G07200, ONIVA01G07220,
ONIVA01G07230, ONIVA01G07250, ONIVA01G07260, ONIVA01G07270, ONIVA01G07280, ONIVA01G07290, ONIVA01G07300, ONIVA01G07340, ONIVA01G07400, ONIVA01G07430, ONIVA01G07440, ONIVA01G07450, ONIVA01G07480, ONIVA01G07510, ONIVA01G07520, ONIVA01G07550, ONIVA01G07580, ONIVA01G07610, ONIVA01G07630, ONIVA01G07650, ONIVA01G07660, ONIVA01G07670, ONIVA01G07680, ONIVA01G07700, ONIVA01G07720,
ONIVA01G07730, ONIVA01G07740, ONIVA01G07750, ONIVA01G07760, ONIVA01G07870, ONIVA01G07900, ONIVA01G07910, ONIVA01G07920, ONIVA01G07930, ONIVA01G07940, ONIVA01G07950, ONIVA01G07970, ONIVA01G07980, ONIVA01G07990, ONIVA01G08010, ONIVA01G08030, ONIVA01G08090, ONIVA01G08100, ONIVA01G08110, ONIVA01G08140, ONIVA01G08160, ONIVA01G08170, ONIVA01G08180, ONIVA01G08190, ONIVA01G08200,
ONIVA01G08220, ONIVA01G08230, ONIVA01G08240, ONIVA01G08260, ONIVA01G08270, ONIVA01G08300, ONIVA01G08340, ONIVA01G08350, ONIVA01G08360, ONIVA01G08370, ONIVA01G08390, ONIVA01G08400, ONIVA01G08450, ONIVA01G08460, ONIVA01G08510, ONIVA01G08530, ONIVA01G08540, ONIVA01G08560, ONIVA01G08580, ONIVA01G08590, ONIVA01G08630, ONIVA01G08640, ONIVA01G08680, ONIVA01G08710, ONIVA01G08720,
ONIVA01G08730, ONIVA01G08760, ONIVA01G08820, ONIVA01G08830, ONIVA01G08840, ONIVA01G08850, ONIVA01G08860, ONIVA01G08870, ONIVA01G08880, ONIVA01G08910, ONIVA01G08950, ONIVA01G08990, ONIVA01G09060, ONIVA01G09110, ONIVA01G09150, ONIVA01G09160, ONIVA01G09180, ONIVA01G09250, ONIVA01G09340, ONIVA01G09400, ONIVA01G09410, ONIVA01G09470, ONIVA01G09510, ONIVA01G09520, ONIVA01G09550,
ONIVA01G09570, ONIVA01G09580, ONIVA01G09590, ONIVA01G09640, ONIVA01G09650, ONIVA01G09670, ONIVA01G09730, ONIVA01G09740, ONIVA01G09780, ONIVA01G09790, ONIVA01G09800, ONIVA01G09820, ONIVA01G09850, ONIVA01G09860, ONIVA01G09880, ONIVA01G09900, ONIVA01G09950, ONIVA01G09960, ONIVA01G09980, ONIVA01G10010, ONIVA01G10020, ONIVA01G10030, ONIVA01G10040, ONIVA01G10050, ONIVA01G10060,
ONIVA01G10080, ONIVA01G10090, ONIVA01G10120, ONIVA01G10200, ONIVA01G10230, ONIVA01G10290, ONIVA01G10380, ONIVA01G10430, ONIVA01G10460, ONIVA01G10470, ONIVA01G10530, ONIVA01G10550, ONIVA01G10600, ONIVA01G10640, ONIVA01G10670, ONIVA01G10680, ONIVA01G10690, ONIVA01G10700, ONIVA01G10710, ONIVA01G10730, ONIVA01G10740, ONIVA01G10800, ONIVA01G10810, ONIVA01G10840, ONIVA01G10900,
ONIVA01G10930, ONIVA01G10960, ONIVA01G11030, ONIVA01G11040, ONIVA01G11050, ONIVA01G11140, ONIVA01G11150, ONIVA01G11200, ONIVA01G11210, ONIVA01G11250, ONIVA01G11270, ONIVA01G11280, ONIVA01G11290, ONIVA01G11320, ONIVA01G11360, ONIVA01G11370, ONIVA01G11380, ONIVA01G11390, ONIVA01G11400, ONIVA01G11420, ONIVA01G11430, ONIVA01G11440, ONIVA01G11450, ONIVA01G11470, ONIVA01G11480,
ONIVA01G11490, ONIVA01G11500, ONIVA01G11510, ONIVA01G11560, ONIVA01G11570, ONIVA01G11590, ONIVA01G11600, ONIVA01G11630, ONIVA01G11640, ONIVA01G11650, ONIVA01G11660, ONIVA01G11670, ONIVA01G11680, ONIVA01G11690, ONIVA01G11710, ONIVA01G11720, ONIVA01G11740, ONIVA01G11750, ONIVA01G11760, ONIVA01G11800, ONIVA01G11810, ONIVA01G11820, ONIVA01G11850, ONIVA01G11860, ONIVA01G11880,
ONIVA01G11930, ONIVA01G11960, ONIVA01G11970, ONIVA01G11980, ONIVA01G11990, ONIVA01G12000, ONIVA01G12010, ONIVA01G12020, ONIVA01G12030, ONIVA01G12060, ONIVA01G12080, ONIVA01G12100, ONIVA01G12110, ONIVA01G12120, ONIVA01G12150, ONIVA01G12160, ONIVA01G12200, ONIVA01G12210, ONIVA01G12220, ONIVA01G12230, ONIVA01G12260, ONIVA01G12310, ONIVA01G12350, ONIVA01G12370, ONIVA01G12400,
ONIVA01G12410, ONIVA01G12430, ONIVA01G12440, ONIVA01G12470, ONIVA01G12490, ONIVA01G12500, ONIVA01G12520, ONIVA01G12540, ONIVA01G12610, ONIVA01G12660, ONIVA01G12670, ONIVA01G12690, ONIVA01G12700, ONIVA01G12710, ONIVA01G12750, ONIVA01G12760, ONIVA01G12770, ONIVA01G12800, ONIVA01G12810, ONIVA01G12840, ONIVA01G12870, ONIVA01G12890, ONIVA01G12930, ONIVA01G12940, ONIVA01G12970,
ONIVA01G12990, ONIVA01G13010, ONIVA01G13020, ONIVA01G13040, ONIVA01G13060, ONIVA01G13070, ONIVA01G13080, ONIVA01G13130, ONIVA01G13150, ONIVA01G13170, ONIVA01G13180, ONIVA01G13190, ONIVA01G13290, ONIVA01G13360, ONIVA01G13370, ONIVA01G13400, ONIVA01G13430, ONIVA01G13450, ONIVA01G13470, ONIVA01G13490, ONIVA01G13500, ONIVA01G13510, ONIVA01G13520, ONIVA01G13540, ONIVA01G13560,
ONIVA01G13580, ONIVA01G13600, ONIVA01G13620, ONIVA01G13640, ONIVA01G13650, ONIVA01G13670, ONIVA01G13710, ONIVA01G13720, ONIVA01G13770, ONIVA01G13780, ONIVA01G13800, ONIVA01G13810, ONIVA01G13820, ONIVA01G13840, ONIVA01G13860, ONIVA01G13870, ONIVA01G13880, ONIVA01G13930, ONIVA01G13940, ONIVA01G13980, ONIVA01G14000, ONIVA01G14010, ONIVA01G14040, ONIVA01G14080, ONIVA01G14090,
ONIVA01G14110, ONIVA01G14140, ONIVA01G14160, ONIVA01G14180, ONIVA01G14210, ONIVA01G14220, ONIVA01G14230, ONIVA01G14250, ONIVA01G14310, ONIVA01G14330, ONIVA01G14340, ONIVA01G14370, ONIVA01G14380, ONIVA01G14390, ONIVA01G14410, ONIVA01G14420, ONIVA01G14440, ONIVA01G14490, ONIVA01G14510, ONIVA01G14530, ONIVA01G14550, ONIVA01G14580, ONIVA01G14600, ONIVA01G14610, ONIVA01G14720,
ONIVA01G14750, ONIVA01G14770, ONIVA01G14790, ONIVA01G14820, ONIVA01G14830, ONIVA01G14850, ONIVA01G14860, ONIVA01G14890, ONIVA01G14910, ONIVA01G14920, ONIVA01G14930, ONIVA01G14990, ONIVA01G15000, ONIVA01G15080, ONIVA01G15090, ONIVA01G15110, ONIVA01G15170, ONIVA01G15180, ONIVA01G15190, ONIVA01G15200, ONIVA01G15230, ONIVA01G15280, ONIVA01G15290, ONIVA01G15310, ONIVA01G15330,
ONIVA01G15340, ONIVA01G15350, ONIVA01G15390, ONIVA01G15400, ONIVA01G15410, ONIVA01G15440, ONIVA01G15470, ONIVA01G15500, ONIVA01G15550, ONIVA01G15590, ONIVA01G15620, ONIVA01G15630, ONIVA01G15660, ONIVA01G15680, ONIVA01G15700, ONIVA01G15810, ONIVA01G15820, ONIVA01G15830, ONIVA01G15860, ONIVA01G15880, ONIVA01G15920, ONIVA01G15940, ONIVA01G15970, ONIVA01G16030, ONIVA01G16070,
ONIVA01G16080, ONIVA01G16140, ONIVA01G16150, ONIVA01G16190, ONIVA01G16200, ONIVA01G16220, ONIVA01G16250, ONIVA01G16300, ONIVA01G16310, ONIVA01G16340, ONIVA01G16410, ONIVA01G16470, ONIVA01G16480, ONIVA01G16510, ONIVA01G16540, ONIVA01G16550, ONIVA01G16590, ONIVA01G16600, ONIVA01G16620, ONIVA01G16630, ONIVA01G16710, ONIVA01G16720, ONIVA01G16800, ONIVA01G16810, ONIVA01G16830,
ONIVA01G16880, ONIVA01G16900, ONIVA01G16910, ONIVA01G16940, ONIVA01G16960, ONIVA01G16980, ONIVA01G17010, ONIVA01G17020, ONIVA01G17030, ONIVA01G17050, ONIVA01G17090, ONIVA01G17110, ONIVA01G17120, ONIVA01G17150, ONIVA01G17200, ONIVA01G17250, ONIVA01G17270, ONIVA01G17290, ONIVA01G17350, ONIVA01G17360, ONIVA01G17410, ONIVA01G17450, ONIVA01G17470, ONIVA01G17530, ONIVA01G17630,
ONIVA01G17640, ONIVA01G17650, ONIVA01G17660, ONIVA01G17670, ONIVA01G17700, ONIVA01G17710, ONIVA01G17720, ONIVA01G17740, ONIVA01G17760, ONIVA01G17870, ONIVA01G17910, ONIVA01G17970, ONIVA01G17980, ONIVA01G18000, ONIVA01G18090, ONIVA01G18110, ONIVA01G18150, ONIVA01G18160, ONIVA01G18190, ONIVA01G18260, ONIVA01G18290, ONIVA01G18410, ONIVA01G18440, ONIVA01G18490, ONIVA01G18500,
ONIVA01G18520, ONIVA01G18580, ONIVA01G18590, ONIVA01G18610, ONIVA01G18640, ONIVA01G18650, ONIVA01G18660, ONIVA01G18680, ONIVA01G18710, ONIVA01G18720, ONIVA01G18760, ONIVA01G18820, ONIVA01G18830, ONIVA01G18840, ONIVA01G18850, ONIVA01G18870, ONIVA01G18880, ONIVA01G18890, ONIVA01G18900, ONIVA01G18910, ONIVA01G18940, ONIVA01G18950, ONIVA01G18960, ONIVA01G18990, ONIVA01G19000,
ONIVA01G19030, ONIVA01G19060, ONIVA01G19080, ONIVA01G19140, ONIVA01G19220, ONIVA01G19230, ONIVA01G19270, ONIVA01G19290, ONIVA01G19330, ONIVA01G19360, ONIVA01G19410, ONIVA01G19420, ONIVA01G19440, ONIVA01G19460, ONIVA01G19470, ONIVA01G19480, ONIVA01G19500, ONIVA01G19510, ONIVA01G19530, ONIVA01G19550, ONIVA01G19570, ONIVA01G19620, ONIVA01G19630, ONIVA01G19650, ONIVA01G19750,
ONIVA01G19770, ONIVA01G19780, ONIVA01G19790, ONIVA01G19800, ONIVA01G19810, ONIVA01G19840, ONIVA01G19890, ONIVA01G19900, ONIVA01G19910, ONIVA01G20010, ONIVA01G20060, ONIVA01G20120, ONIVA01G20170, ONIVA01G20190, ONIVA01G20200, ONIVA01G20210, ONIVA01G20230, ONIVA01G20270, ONIVA01G20280, ONIVA01G20330, ONIVA01G20340, ONIVA01G20360, ONIVA01G20380, ONIVA01G20390, ONIVA01G20400,
ONIVA01G20460, ONIVA01G20510, ONIVA01G20530, ONIVA01G20540, ONIVA01G20580, ONIVA01G20590, ONIVA01G20630, ONIVA01G20640, ONIVA01G20650, ONIVA01G20660, ONIVA01G20690, ONIVA01G20700, ONIVA01G20710, ONIVA01G20780, ONIVA01G20790, ONIVA01G20830, ONIVA01G20840, ONIVA01G20870, ONIVA01G20890, ONIVA01G20910, ONIVA01G20930, ONIVA01G21000, ONIVA01G21020, ONIVA01G21030, ONIVA01G21040,
ONIVA01G21050, ONIVA01G21100, ONIVA01G21120, ONIVA01G21200, ONIVA01G21210, ONIVA01G21230, ONIVA01G21240, ONIVA01G21250, ONIVA01G21300, ONIVA01G21320, ONIVA01G21330, ONIVA01G21350, ONIVA01G21360, ONIVA01G21400, ONIVA01G21440, ONIVA01G21450, ONIVA01G21460, ONIVA01G21470, ONIVA01G21480, ONIVA01G21490, ONIVA01G21500, ONIVA01G21510, ONIVA01G21520, ONIVA01G21560, ONIVA01G21570,
ONIVA01G21580, ONIVA01G21590, ONIVA01G21630, ONIVA01G21640, ONIVA01G21650, ONIVA01G21670, ONIVA01G21680, ONIVA01G21690, ONIVA01G21700, ONIVA01G21720, ONIVA01G21730, ONIVA01G21740, ONIVA01G21770, ONIVA01G21780, ONIVA01G21790, ONIVA01G21810, ONIVA01G21940, ONIVA01G21970, ONIVA01G22000, ONIVA01G22040, ONIVA01G22050, ONIVA01G22090, ONIVA01G22120, ONIVA01G22140, ONIVA01G22160,
ONIVA01G22170, ONIVA01G22180, ONIVA01G22190, ONIVA01G22210, ONIVA01G22260, ONIVA01G22270, ONIVA01G22280, ONIVA01G22290, ONIVA01G22340, ONIVA01G22390, ONIVA01G22400, ONIVA01G22420, ONIVA01G22440, ONIVA01G22450, ONIVA01G22480, ONIVA01G22490, ONIVA01G22520, ONIVA01G22540, ONIVA01G22550, ONIVA01G22620, ONIVA01G22630, ONIVA01G22640, ONIVA01G22650, ONIVA01G22690, ONIVA01G22720,
ONIVA01G22730, ONIVA01G22750, ONIVA01G22770, ONIVA01G22790, ONIVA01G22800, ONIVA01G22810, ONIVA01G22820, ONIVA01G22840, ONIVA01G22850, ONIVA01G22860, ONIVA01G22880, ONIVA01G22890, ONIVA01G22950, ONIVA01G23000, ONIVA01G23020, ONIVA01G23050, ONIVA01G23090, ONIVA01G23120, ONIVA01G23130, ONIVA01G23140, ONIVA01G23190, ONIVA01G23200, ONIVA01G23240, ONIVA01G23260, ONIVA01G23320,
ONIVA01G23340, ONIVA01G23360, ONIVA01G23390, ONIVA01G23400, ONIVA01G23440, ONIVA01G23450, ONIVA01G23470, ONIVA01G23530, ONIVA01G23540, ONIVA01G23550, ONIVA01G23560, ONIVA01G23590, ONIVA01G23600, ONIVA01G23640, ONIVA01G23670, ONIVA01G23690, ONIVA01G23730, ONIVA01G23750, ONIVA01G23760, ONIVA01G23770, ONIVA01G23790, ONIVA01G23800, ONIVA01G23810, ONIVA01G23820, ONIVA01G23850,
ONIVA01G23860, ONIVA01G23870, ONIVA01G23880, ONIVA01G23910, ONIVA01G23920, ONIVA01G23930, ONIVA01G23940, ONIVA01G23960, ONIVA01G23970, ONIVA01G24050, ONIVA01G24060, ONIVA01G24090, ONIVA01G24100, ONIVA01G24150, ONIVA01G24190, ONIVA01G24210, ONIVA01G24220, ONIVA01G24270, ONIVA01G24280, ONIVA01G24390, ONIVA01G24420, ONIVA01G24430, ONIVA01G24440, ONIVA01G24460, ONIVA01G24470,
ONIVA01G24480, ONIVA01G24500, ONIVA01G24510, ONIVA01G24530, ONIVA01G24560, ONIVA01G24610, ONIVA01G24660, ONIVA01G24720, ONIVA01G24760, ONIVA01G24770, ONIVA01G24790, ONIVA01G24820, ONIVA01G24840, ONIVA01G24860, ONIVA01G24880, ONIVA01G24900, ONIVA01G24910, ONIVA01G24940, ONIVA01G24990, ONIVA01G25040, ONIVA01G25060, ONIVA01G25090, ONIVA01G25130, ONIVA01G25140, ONIVA01G25160,
ONIVA01G25190, ONIVA01G25220, ONIVA01G25230, ONIVA01G25280, ONIVA01G25320, ONIVA01G25350, ONIVA01G25390, ONIVA01G25430, ONIVA01G25450, ONIVA01G25470, ONIVA01G25510, ONIVA01G25520, ONIVA01G25530, ONIVA01G25560, ONIVA01G25610, ONIVA01G25620, ONIVA01G25630, ONIVA01G25640, ONIVA01G25700, ONIVA01G25750, ONIVA01G25760, ONIVA01G25770, ONIVA01G25790, ONIVA01G25830, ONIVA01G25860,
ONIVA01G25870, ONIVA01G25880, ONIVA01G25890, ONIVA01G25900, ONIVA01G25910, ONIVA01G25920, ONIVA01G25930, ONIVA01G25940, ONIVA01G25950, ONIVA01G25960, ONIVA01G25970, ONIVA01G25990, ONIVA01G26000, ONIVA01G26020, ONIVA01G26070, ONIVA01G26080, ONIVA01G26100, ONIVA01G26130, ONIVA01G26140, ONIVA01G26190, ONIVA01G26210, ONIVA01G26230, ONIVA01G26250, ONIVA01G26260, ONIVA01G26300,
ONIVA01G26340, ONIVA01G26350, ONIVA01G26360, ONIVA01G26410, ONIVA01G26440, ONIVA01G26450, ONIVA01G26470, ONIVA01G26500, ONIVA01G26510, ONIVA01G26570, ONIVA01G26580, ONIVA01G26590, ONIVA01G26600, ONIVA01G26640, ONIVA01G26660, ONIVA01G26710, ONIVA01G26740, ONIVA01G26760, ONIVA01G26770, ONIVA01G26820, ONIVA01G26850, ONIVA01G26950, ONIVA01G26970, ONIVA01G26980, ONIVA01G26990,
ONIVA01G27000, ONIVA01G27050, ONIVA01G27060, ONIVA01G27070, ONIVA01G27100, ONIVA01G27110, ONIVA01G27120, ONIVA01G27130, ONIVA01G27140, ONIVA01G27150, ONIVA01G27170, ONIVA01G27190, ONIVA01G27210, ONIVA01G27230, ONIVA01G27250, ONIVA01G27310, ONIVA01G27320, ONIVA01G27360, ONIVA01G27370, ONIVA01G27440, ONIVA01G27580, ONIVA01G27600, ONIVA01G27610, ONIVA01G27690, ONIVA01G27710,
ONIVA01G27740, ONIVA01G27790, ONIVA01G27810, ONIVA01G27830, ONIVA01G27840, ONIVA01G27870, ONIVA01G27900, ONIVA01G27970, ONIVA01G27980, ONIVA01G28030, ONIVA01G28040, ONIVA01G28100, ONIVA01G28170, ONIVA01G28180, ONIVA01G28200, ONIVA01G28250, ONIVA01G28260, ONIVA01G28280, ONIVA01G28300, ONIVA01G28310, ONIVA01G28320, ONIVA01G28340, ONIVA01G28350, ONIVA01G28360, ONIVA01G28420,
ONIVA01G28450, ONIVA01G28500, ONIVA01G28530, ONIVA01G28570, ONIVA01G28590, ONIVA01G28610, ONIVA01G28650, ONIVA01G28660, ONIVA01G28670, ONIVA01G28680, ONIVA01G28690, ONIVA01G28710, ONIVA01G28720, ONIVA01G28750, ONIVA01G28800, ONIVA01G28810, ONIVA01G28820, ONIVA01G28870, ONIVA01G28890, ONIVA01G28950, ONIVA01G28980, ONIVA01G28990, ONIVA01G29020, ONIVA01G29130, ONIVA01G29270,
ONIVA01G29290, ONIVA01G29340, ONIVA01G29350, ONIVA01G29380, ONIVA01G29420, ONIVA01G29430, ONIVA01G29440, ONIVA01G29450, ONIVA01G29460, ONIVA01G29490, ONIVA01G29500, ONIVA01G29540, ONIVA01G29560, ONIVA01G29600, ONIVA01G29620, ONIVA01G29690, ONIVA01G29740, ONIVA01G29750, ONIVA01G29780, ONIVA01G29790, ONIVA01G29850, ONIVA01G29860, ONIVA01G29900, ONIVA01G29910, ONIVA01G29940,
ONIVA01G29970, ONIVA01G29990, ONIVA01G30000, ONIVA01G30010, ONIVA01G30020, ONIVA01G30030, ONIVA01G30050, ONIVA01G30070, ONIVA01G30110, ONIVA01G30180, ONIVA01G30210, ONIVA01G30220, ONIVA01G30270, ONIVA01G30280, ONIVA01G30290, ONIVA01G30360, ONIVA01G30400, ONIVA01G30410, ONIVA01G30440, ONIVA01G30470, ONIVA01G30510, ONIVA01G30520, ONIVA01G30580, ONIVA01G30740, ONIVA01G30750,
ONIVA01G30780, ONIVA01G30790, ONIVA01G30820, ONIVA01G30890, ONIVA01G30930, ONIVA01G30950, ONIVA01G30980, ONIVA01G31040, ONIVA01G31070, ONIVA01G31160, ONIVA01G31220, ONIVA01G31230, ONIVA01G31240, ONIVA01G31250, ONIVA01G31270, ONIVA01G31290, ONIVA01G31330, ONIVA01G31340, ONIVA01G31360, ONIVA01G31400, ONIVA01G31410, ONIVA01G31490, ONIVA01G31500, ONIVA01G31510, ONIVA01G31600,
ONIVA01G31620, ONIVA01G31660, ONIVA01G31690, ONIVA01G31900, ONIVA01G31910, ONIVA01G32040, ONIVA01G32110, ONIVA01G32130, ONIVA01G32140, ONIVA01G32200, ONIVA01G32240, ONIVA01G32270, ONIVA01G32290, ONIVA01G32360, ONIVA01G32440, ONIVA01G32450, ONIVA01G32490, ONIVA01G32520, ONIVA01G32590, ONIVA01G32610, ONIVA01G32660, ONIVA01G32690, ONIVA01G32750, ONIVA01G32790, ONIVA01G32800,
ONIVA01G32840, ONIVA01G32870, ONIVA01G32900, ONIVA01G32940, ONIVA01G33030, ONIVA01G33040, ONIVA01G33110, ONIVA01G33140, ONIVA01G33150, ONIVA01G33180, ONIVA01G33200, ONIVA01G33250, ONIVA01G33260, ONIVA01G33280, ONIVA01G33330, ONIVA01G33370, ONIVA01G33450, ONIVA01G33470, ONIVA01G33490, ONIVA01G33500, ONIVA01G33510, ONIVA01G33520, ONIVA01G33560, ONIVA01G33610, ONIVA01G33630,
ONIVA01G33660, ONIVA01G33670, ONIVA01G33700, ONIVA01G33720, ONIVA01G33730, ONIVA01G33800, ONIVA01G33820, ONIVA01G33890, ONIVA01G33910, ONIVA01G33940, ONIVA01G33950, ONIVA01G34010, ONIVA01G34070, ONIVA01G34080, ONIVA01G34090, ONIVA01G34120, ONIVA01G34160, ONIVA01G34170, ONIVA01G34180, ONIVA01G34200, ONIVA01G34230, ONIVA01G34240, ONIVA01G34270, ONIVA01G34300, ONIVA01G34330,
ONIVA01G34360, ONIVA01G34370, ONIVA01G34420, ONIVA01G34510, ONIVA01G34530, ONIVA01G34540, ONIVA01G34550, ONIVA01G34570, ONIVA01G34590, ONIVA01G34650, ONIVA01G34660, ONIVA01G34670, ONIVA01G34680, ONIVA01G34690, ONIVA01G34700, ONIVA01G34720, ONIVA01G34770, ONIVA01G34790, ONIVA01G34800, ONIVA01G34860, ONIVA01G34870, ONIVA01G34880, ONIVA01G34940, ONIVA01G35060, ONIVA01G35080,
ONIVA01G35090, ONIVA01G35100, ONIVA01G35160, ONIVA01G35220, ONIVA01G35270, ONIVA01G35310, ONIVA01G35340, ONIVA01G35360, ONIVA01G35460, ONIVA01G35480, ONIVA01G35490, ONIVA01G35510, ONIVA01G35520, ONIVA01G35530, ONIVA01G35540, ONIVA01G35560, ONIVA01G35570, ONIVA01G35580, ONIVA01G35590, ONIVA01G35600, ONIVA01G35660, ONIVA01G35670, ONIVA01G35690, ONIVA01G35720, ONIVA01G35740,
ONIVA01G35780, ONIVA01G35790, ONIVA01G35840, ONIVA01G35850, ONIVA01G35860, ONIVA01G35910, ONIVA01G35920, ONIVA01G36010, ONIVA01G36090, ONIVA01G36110, ONIVA01G36180, ONIVA01G36200, ONIVA01G36210, ONIVA01G36220, ONIVA01G36230, ONIVA01G36250, ONIVA01G36290, ONIVA01G36310, ONIVA01G36320, ONIVA01G36340, ONIVA01G36350, ONIVA01G36370, ONIVA01G36380, ONIVA01G36400, ONIVA01G36420,
ONIVA01G36430, ONIVA01G36490, ONIVA01G36510, ONIVA01G36520, ONIVA01G36540, ONIVA01G36550, ONIVA01G36560, ONIVA01G36570, ONIVA01G36610, ONIVA01G36630, ONIVA01G36670, ONIVA01G36730, ONIVA01G36740, ONIVA01G36750, ONIVA01G36760, ONIVA01G36790, ONIVA01G36810, ONIVA01G36850, ONIVA01G36860, ONIVA01G36930, ONIVA01G36940, ONIVA01G36990, ONIVA01G37000, ONIVA01G37020, ONIVA01G37050,
ONIVA01G37090, ONIVA01G37130, ONIVA01G37140, ONIVA01G37160, ONIVA01G37180, ONIVA01G37220, ONIVA01G37230, ONIVA01G37320, ONIVA01G37350, ONIVA01G37360, ONIVA01G37370, ONIVA01G37400, ONIVA01G37420, ONIVA01G37470, ONIVA01G37480, ONIVA01G37540, ONIVA01G37560, ONIVA01G37580, ONIVA01G37610, ONIVA01G37620, ONIVA01G37670, ONIVA01G37680, ONIVA01G37690, ONIVA01G37720, ONIVA01G37740,
ONIVA01G37750, ONIVA01G37770, ONIVA01G37810, ONIVA01G37820, ONIVA01G37850, ONIVA01G37880, ONIVA01G37940, ONIVA01G37950, ONIVA01G37960, ONIVA01G38000, ONIVA01G38020, ONIVA01G38030, ONIVA01G38060, ONIVA01G38090, ONIVA01G38120, ONIVA01G38140, ONIVA01G38160, ONIVA01G38170, ONIVA01G38190, ONIVA01G38250, ONIVA01G38270, ONIVA01G38370, ONIVA01G38380, ONIVA01G38430, ONIVA01G38480,
ONIVA01G38490, ONIVA01G38500, ONIVA01G38520, ONIVA01G38550, ONIVA01G38570, ONIVA01G38650, ONIVA01G38660, ONIVA01G38670, ONIVA01G38710, ONIVA01G38740, ONIVA01G38750, ONIVA01G38770, ONIVA01G38830, ONIVA01G38910, ONIVA01G38940, ONIVA01G38980, ONIVA01G38990, ONIVA01G39000, ONIVA01G39010, ONIVA01G39100, ONIVA01G39130, ONIVA01G39140, ONIVA01G39150, ONIVA01G39260, ONIVA01G39280,
ONIVA01G39320, ONIVA01G39340, ONIVA01G39370, ONIVA01G39390, ONIVA01G39460, ONIVA01G39470, ONIVA01G39500, ONIVA01G39560, ONIVA01G39570, ONIVA01G39600, ONIVA01G39630, ONIVA01G39650, ONIVA01G39690, ONIVA01G39720, ONIVA01G39730, ONIVA01G39740, ONIVA01G39750, ONIVA01G39760, ONIVA01G39790, ONIVA01G39800, ONIVA01G39900, ONIVA01G39910, ONIVA01G39920, ONIVA01G39940, ONIVA01G39960,
ONIVA01G39970, ONIVA01G39980, ONIVA01G39990, ONIVA01G40000, ONIVA01G40030, ONIVA01G40040, ONIVA01G40060, ONIVA01G40070, ONIVA01G40090, ONIVA01G40100, ONIVA01G40110, ONIVA01G40120, ONIVA01G40160, ONIVA01G40270, ONIVA01G40300, ONIVA01G40320, ONIVA01G40380, ONIVA01G40390, ONIVA01G40410, ONIVA01G40420, ONIVA01G40470, ONIVA01G40480, ONIVA01G40520, ONIVA01G40570, ONIVA01G40600,
ONIVA01G40680, ONIVA01G40710, ONIVA01G40720, ONIVA01G40750, ONIVA01G40780, ONIVA01G40790, ONIVA01G40800, ONIVA01G40810, ONIVA01G40870, ONIVA01G40900, ONIVA01G40950, ONIVA01G40960, ONIVA01G40970, ONIVA01G40980, ONIVA01G40990, ONIVA01G41000, ONIVA01G41070, ONIVA01G41080, ONIVA01G41140, ONIVA01G41150, ONIVA01G41170, ONIVA01G41180, ONIVA01G41270, ONIVA01G41280, ONIVA01G41290,
ONIVA01G41310, ONIVA01G41330, ONIVA01G41370, ONIVA01G41400, ONIVA01G41430, ONIVA01G41480, ONIVA01G41500, ONIVA01G41520, ONIVA01G41540, ONIVA01G41570, ONIVA01G41580, ONIVA01G41590, ONIVA01G41670, ONIVA01G41700, ONIVA01G41800, ONIVA01G41840, ONIVA01G41850, ONIVA01G41910, ONIVA01G41940, ONIVA01G41960, ONIVA01G42030, ONIVA01G42050, ONIVA01G42090, ONIVA01G42110, ONIVA01G42120,
ONIVA01G42130, ONIVA01G42140, ONIVA01G42160, ONIVA01G42200, ONIVA01G42290, ONIVA01G42300, ONIVA01G42350, ONIVA01G42360, ONIVA01G42370, ONIVA01G42420, ONIVA01G42500, ONIVA01G42530, ONIVA01G42600, ONIVA01G42620, ONIVA01G42640, ONIVA01G42700, ONIVA01G42720, ONIVA01G42750, ONIVA01G42770, ONIVA01G42800, ONIVA01G42810, ONIVA01G42860, ONIVA01G42900, ONIVA01G42930, ONIVA01G42950,
ONIVA01G43040, ONIVA01G43090, ONIVA01G43100, ONIVA01G43170, ONIVA01G43180, ONIVA01G43190, ONIVA01G43250, ONIVA01G43260, ONIVA01G43270, ONIVA01G43300, ONIVA01G43310, ONIVA01G43340, ONIVA01G43380, ONIVA01G43470, ONIVA01G43480, ONIVA01G43510, ONIVA01G43520, ONIVA01G43530, ONIVA01G43570, ONIVA01G43580, ONIVA01G43690, ONIVA01G43700, ONIVA01G43720, ONIVA01G43750, ONIVA01G43760
